Organism: Glycine max
Source: MapMan bin assignment (PLAZA 5.0)

Genes assigned to this bin (2):
- LOC100802162 (golgin candidate 1)
- LOC100818676 (golgin candidate 1)

MapMan bin: Vesicle trafficking > post-Golgi trafficking > vesicle tethering > Golgin-mediated tethering > golgin (GC1)
Identifier: 22.3.4.10.3
Parent bin: Vesicle trafficking > post-Golgi trafficking > vesicle tethering > Golgin-mediated tethering
